PAQR7: predicted functional interactions
Reactome functional interaction network. Organism: Homo sapiens.

PAQR7 has a predicted functional interaction (classifier score) with PAQR8 (0.91).